Sphingolipid metabolism in Eudyptes chrysocome

Class: Lipid metabolism. Proteins placed by automatic annotation (unreviewed entries).

Member: sphingomyelin phosphodiesterase (EC 3.1.4.12). Genes: Smpd3 (FQV12_0007301, A0A8J4NYJ3)
  a sphingomyelin + H2O = phosphocholine + an N-acylsphing-4-enine + H(+) [RHEA:19253]
  an N-(acyl)-sphingosylphosphocholine + H2O = an N-acyl-sphingoid base + phosphocholine + H(+) [RHEA:45300]
  1-O-octadecyl-sn-glycero-3-phosphocholine + H2O = 1-O-octadecyl-sn-glycerol + phosphocholine + H(+) [RHEA:39923]
  a sphingosylphosphocholine + H2O = a sphingoid base + phosphocholine + H(+) [RHEA:45296]
  1-hexadecanoyl-sn-glycero-3-phosphocholine + H2O = 1-hexadecanoyl-sn-glycerol + phosphocholine + H(+) [RHEA:41119]
  N-(hexadecanoyl)-sphing-4-enine-1-phosphocholine + H2O = N-hexadecanoylsphing-4-enine + phosphocholine + H(+) [RHEA:45644]
  N-(tetracosanoyl)-sphing-4-enine-1-phosphocholine + H2O = N-tetracosanoyl-sphing-4-enine + phosphocholine + H(+) [RHEA:45324]
  N-(15Z-tetracosenoyl)sphing-4-enine-1-phosphocholine + H2O = N-(15Z-tetracosenoyl)-sphing-4-enine + phosphocholine + H(+) [RHEA:45320]
Member: ceramidase (EC 3.5.1.23). Genes: ACER3 (FQV12_0003248, A0A8J4KH05), ACER2 (FQV12_0002872, A0A8J4KQF9)
  an N-acylsphing-4-enine + H2O = sphing-4-enine + a fatty acid [RHEA:20856]
  N-(9Z-octadecenoyl)-sphing-4-enine + H2O = sphing-4-enine + (9Z)-octadecenoate [RHEA:41299]
  an N-acylsphinganine + H2O = sphinganine + a fatty acid [RHEA:33551]
Member. Genes: CERS4_1 (FQV12_0000425, A0A8J4KG19), CERS4_0 (FQV12_0000426, A0A8J4KHR3), CERS5 (FQV12_0010254, A0A8J4KIQ9), CERS2 (FQV12_0000735, A0A8J4KYE9), CERS3 (FQV12_0014735, A0A8J4L5F8), Cers1 (FQV12_0002280, A0A8J4NPZ3), CERS6 (FQV12_0006749, A0A8J4NRA5)
  sphinganine + octadecanoyl-CoA = N-(octadecanoyl)-sphinganine + CoA + H(+) [RHEA:36547]
Member. Genes: UGCG (FQV12_0003462, A0A8J4P190)
  UDP-alpha-D-xylose + an N-acylsphing-4-enine = a beta-D-xylosyl-(1<->1')-N-acylsphing-4-enine + UDP + H(+) [RHEA:70243]
  N-(9Z-octadecenoyl)-sphing-4-enine + UDP-alpha-D-xylose = beta-D-xylosyl-(1<->1')-N-(9Z-octadecenoyl)-sphing-4-enine + UDP + H(+) [RHEA:70247]
Other members. Genes: sptssb_1 (FQV12_0013001, A0A8J4KXK1), sptssb_0 (FQV12_0013003, A0A8J4NYR4)
